Pathway: Nicotinate and nicotinamide metabolism - Selenomonas oralis ATCC 33150
KEGG pathway sora00760
Organism: Selenomonas oralis ATCC 33150 (Prokaryotes > Bacteria > other Bacillota > Selenomonadales)
The steps and any description are KEGG's general ones. This genome's genes are matched to them by orthology.
Only part of this genome's gene assignments is listed here.
Class: Metabolism > Metabolism of cofactors and vitamins

## Reactions
  Deamino-NAD+ => NAD+. ATP + Deamino-NAD+ + L-Glutamine + H2O <=> AMP + Diphosphate + NAD+ + L-Glutamate (R00257, EC 6.3.5.1). Catalysed by NAD+ synthase (glutamine-hydrolysing): nadE (ACRTGH_09960).
